Organism: Rattus norvegicus (translated from human by orthology)

Regulation collected from pathway and interaction resources:
Binding partners, no direction known: Capzb [HINT, HPRD; PMID 33961781, 35271311, 12488317]; Mapk1 [SPIKE; PMID 20936779]

Target: Mtpn
Identifier: P62775
Protein name: Myotrophin